Pathway: Sphingolipid metabolism - Marinagarivorans cellulosilyticus
KEGG pathway marq00600
Organism: Marinagarivorans cellulosilyticus (Prokaryotes > Bacteria > other Gammaproteobacteria > Marinagarivorans)
Projected from a reference pathway through KEGG orthologs, so not all of it need apply to this organism.
Only part of this genome's gene assignments is listed here.
Class: Metabolism > Lipid metabolism

Reactions:
- Digalactosylceramide => Galactosylceramide. Digalactosylceramide + H2O <=> Galactosylceramide + D-Galactose (R04019, EC 3.2.1.22). Catalysed by alpha-galactosidase: MARGE09_P0120.
- Glucosylceramide => N-Acylsphingosine. Glucosylceramide + H2O <=> D-Glucose + N-Acylsphingosine (R01498, EC 3.2.1.45). Catalysed by glucosylceramidase: MARGE09_P3768.
- alpha-D-Galactosyl-(1->4)-beta-D-galactosyl-(1->4)-beta-D-glucosyl-(1<->1)-ceramide => Lactosylceramide. alpha-D-Galactosyl-(1->4)-beta-D-galactosyl-(1->4)-beta-D-glucosyl-(1<->1)-ceramide + H2O <=> D-Galactose + Lactosylceramide (R03618, EC 3.2.1.22). Catalysed by alpha-galactosidase: MARGE09_P0120.
- D-Glucosylsphingosine => Sphingosine. D-Glucosylsphingosine + H2O <=> D-Glucose + Sphingosine (R13178, EC 3.2.1.45). Catalysed by glucosylceramidase: MARGE09_P3768.
